glycine cleavage

Organism: Dioscorea rotundata
Source: DrotundataCyc enzyme list, placed on PMN pathways by enzyme name (computationally predicted pathway/genome database)

Identifier: GLYCLEAV-PWY
Synonyms: glycine cleavage system; glycine decarboxylase complex; gcv system; glycine cleavage complex
Pathway class: Glycine Degradation
Evidence in the reference record: experimental

Summary (from the reference record of this pathway):
General Background 2-oxo acid dehydrogenase complexes convert 2-oxo acids to the corresponding acyl-CoA derivatives and produce NADH and CO2 in an irreversible reaction. Five members of this family are known at present, including the pyruvate dehydrogenase complex (PDHC), the 2-oxoglutarate dehydrogenase complex (OGDHC), the branched-chain α-keto acid dehydrogenase complex (BCDHC), the glycine cleavage complex (GDHC - this pathway), and the acetoin dehydrogenase complex (ADHC). They all function at strategic points in (usually aerobic) catabolic pathways and are subject to stringent control [PMID 9655933]. With the exception of GDHC, the 2-oxo acid dehydrogenase complexes share a common structure. They consist of three main components, namely a 2-oxo acid dehydrogenase (E1), a dihydrolipoamide acyltransferase (E2), and dihydrolipoamide dehydrogenase (E3). In Gram-positive bacteria and mitochondria, the E1 component is a heterodimer composed of two subunits, while in Gram-negative bacteria it is made of a single type of subunit. In all cases described so far, many copies of each subunit assemble to form the full complex. For example, the Escherichia coli K-12 pyruvate dehydrogenase comprises 24, 24, and 12 units of the E1, E2, and E3 components, respectively. The core of the complex is made of either 24 (Gram-negative bacteria) or 60 (mitochondria) E2 units, which contain the lipoyl active site in the form of lipoyllysine, as well as binding sites for the other two subunits. E1, which contains a thiamine diphosphate cofactor, catalyzes the binding of the 2-oxo acid to the lipoyl group of E2, which then transfers an acyl group (the nature of the acyl group depends on the particular enzyme) to coenzyme A, forming an acyl-CoA. During this transfer, the lipoyl group is reduced to dihydrolipoyl. E3 then transfers the protons to NAD, forming NADH and restoring the dihydrolipoyllysine group back to lipoyllysine. Cryoelectron microscopy of PDHC from Geobacillus stearothermophilus [PMID 12411477] and ox kidney [PMID 11752427] has revealed that the E2 inner core is surrounded by an outer shell of E1 and E3 components, with the lipoyl domains confined to the annular space between them where they must make successive journeys between the three types of active sites (E1-E3), which are physically far apart [PMID 12795594]. About This Pathway In eukaryotes the mitochondrial glycine cleavage complex (glycine decarboxylase complex) is a loosely-associated multienzyme complex that catalyzes the oxidative cleavage of glycine to carbon dioxide, ammonia, and a methylene group, in a multistep reaction (in [PMID 15791207]). The methylene group, carried by 5,10-methylenetetrahydropteroyl mono-L-glutamate, enters cellular one-carbon metabolism. In mammals, it is the primary pathway for glycine catabolism [PMID 6402507]. The glycine cleavage complex is composed of four different proteins: the P-protein (EC 1.4.4.2, glycine dehydrogenase (aminomethyl-transferring)); the T-protein (EC 2.1.2.10, aminomethyltransferase); the L-protein (EC 1.8.1.4, dihydrolipoyl dehydrogenase); and the H-protein (lipoyl-carrier protein, a non-enzyme that contains a lipoyl group that interacts successively with the three other components of the complex during the enzymatic reactions. The L-protein (also known as the E3 component) also participates in the pyruvate decarboxylation to acetyl CoA, the 2-oxoglutarate decarboxylation to succinyl-CoA, and the 2-oxoisovalerate decarboxylation to isobutanoyl-CoA multienzyme systems. In plants, this complex is known as the glycine decarboxylase complex and functions in photorespiration. Its components from the mitochondria of Pisum sativum (pea) leaf have been extensively studied [PMID 3080433] and reviewed in [PMID 11286922]. In vertebrates, the components of the glycine cleavage complex from Gallus gallus (chicken) have been well studied [PMID 1993704, 1526969, 1993703]. The glycine cleavage complex is also present in bacteria as shown here for the Escherichia coli glycine cleavage system [PMID 11495998]. In addition, components of the glycine cleavage complex have been characterized in archaea including the T-protein from Pyrococcus horikoshii [PMID 15272174] and the L-protein from halophilic archaebacteria [PMID 6426463, 8655478] (although the role of the L-protein in glycine metabolism in halophiles is unclear [PMID 8655478]). In yeast, studies have been done on the regulation of genes encoding components of the glycine cleavage complex [PMID 12702322]. In humans, non-ketotic hyperglycinemia results from deficiency-causing mutations in the genes encoding P-protein, or T-protein. This autosomal recessively inherited disorder results in accumulation of large amounts of glycine in body fluids such as plasma and cerebrospinal fluid, causing severe neurological symptoms [PMID 16450403] and in [PMID 16051266]. Mutations in gene DLD that encodes L-protein can result in lipoamide dehydrogenase deficiency, a disease with multiple physiological symptoms and significant morbidity [PMID 9934985]. Crystal structures of the components of the glycine cleavage complex have been determined from plant, animal, and bacterial sources. References include: P-protein [PMID 15791207], T-protein [PMID 15272174, 16051266], L-protein [PMID 10806386], and H-protein [PMID 10806386]. The reactions of the glycine cleavage complex are reversible, and also provide a route for glycine biosynthesis (see MetaCyc pathway glycine biosynthesis II).

Reactions in order:
1. glycine + a [glycine-cleavage complex H protein] N6-[(R)-lipoyl]-L-lysine + H+ <=> a [glycine-cleavage complex H protein] N6-aminomethyldihydrolipoyl-L-lysine + CO2 (EC 1.4.4.2; GCVP-RXN)
   enzyme: glycine decarboxylase, encoded by DRNTG_19286, DRNTG_19287
   follows step 3
2. a [glycine-cleavage complex H protein] N6-aminomethyldihydrolipoyl-L-lysine + a tetrahydrofolate <=> a [glycine-cleavage complex H protein] N6-dihydrolipoyl-L-lysine + a 5,10-methylenetetrahydrofolate + ammonium (EC 2.1.2.10; GCVT-RXN)
   enzyme: aminomethyltransferase, encoded by DRNTG_13890, DRNTG_13891
3. a [glycine-cleavage complex H protein] N6-dihydrolipoyl-L-lysine + NAD+ <=> a [glycine-cleavage complex H protein] N6-[(R)-lipoyl]-L-lysine + NADH + H+ (EC 1.8.1.4; RXN-8629)
   no enzyme is linked to this step in the database

Genes (4): DRNTG_19286, DRNTG_19287, DRNTG_13890, DRNTG_13891
